# Styrene degradation - Dactylosporangium aurantiacum
KEGG pathway daur00643
Organism: Dactylosporangium aurantiacum (Prokaryotes > Bacteria > Actinomycetota > Dactylosporangium)
Genes are placed on KEGG's reference pathway by orthology. The organism may not use every step.
Class: Metabolism > Xenobiotics biodegradation and metabolism

Reactions:
Homogentisate => 4-Maleylacetoacetate. Homogentisate + Oxygen <=> 4-Maleylacetoacetate (R02519, EC 1.13.11.5). Catalysed by homogentisate 1,2-dioxygenase: Daura_01405.
4-Fumarylacetoacetate => Fumarate + Acetoacetate. Acetoacetate + Fumarate <=> 4-Fumarylacetoacetate + H2O (R01364, EC 3.7.1.2). Catalysed by fumarylacetoacetase: fahA (Daura_01415).
Acrylamide => Acrylic acid. Acrylic acid + Ammonia <=> Acrylamide + H2O (R05551, EC 3.5.1.4). Catalysed by amidase: Daura_11300, Daura_11850, Daura_47260.
2-Hydroxy-6-oxoocta-2,4,7-trienoate => Acrylic acid + 2-Hydroxy-2,4-pentadienoate. 2-Hydroxy-6-oxoocta-2,4,7-trienoate + H2O <=> 2-Hydroxy-2,4-pentadienoate + Acrylic acid (R05362, EC 3.7.1.9). Catalysed by 2-hydroxymuconate-semialdehyde hydrolase: Daura_20400.
2-Phenylacetamide => Phenylacetic acid. 2-Phenylacetamide + H2O <=> Phenylacetic acid + Ammonia (R02540, EC 3.5.1.4). Catalysed by amidase: Daura_11300, Daura_11850, Daura_47260.
